A KEGG organism pathway
Organism: Turneriella parva (Prokaryotes > Bacteria > Spirochaetota > Turneriella)
Genes are placed on KEGG's reference pathway by orthology. The organism may not use every step.

Reaction sequence 1
1. Pyruvate + Thiamin diphosphate => 2-(alpha-Hydroxyethyl)thiamine diphosphate. Pyruvate + Thiamin diphosphate <=> 2-(alpha-Hydroxyethyl)thiamine diphosphate + CO2 (R00014, EC 1.2.4.1). Catalysed by pyruvate dehydrogenase E1 component subunit alpha: Turpa_3291; pyruvate dehydrogenase E1 component subunit beta: Turpa_1400.
2. 2-(alpha-Hydroxyethyl)thiamine diphosphate + Enzyme N6-(lipoyl)lysine <=> [Dihydrolipoyllysine-residue acetyltransferase] S-acetyldihydrolipoyllysine + Thiamin diphosphate (R03270, EC 1.2.4.1). Catalysed by pyruvate dehydrogenase E1 component subunit alpha: Turpa_3291; pyruvate dehydrogenase E1 component subunit beta: Turpa_1400.
3. [Dihydrolipoyllysine-residue acetyltransferase] S-acetyldihydrolipoyllysine => Acetyl-CoA + Enzyme N6-(dihydrolipoyl)lysine. Acetyl-CoA + Enzyme N6-(dihydrolipoyl)lysine <=> CoA + [Dihydrolipoyllysine-residue acetyltransferase] S-acetyldihydrolipoyllysine (R02569, EC 2.3.1.12). Catalysed by pyruvate dehydrogenase E2 component (dihydrolipoyllysine-residue acetyltransferase): Turpa_2777.
- Alternative to steps 1-3: Pyruvate => Acetyl-CoA. Pyruvate + CoA + NAD+ <=> Acetyl-CoA + CO2 + NADH + H+ (R00209, EC 1.2.1.104). Catalysed by pyruvate dehydrogenase E1 component subunit alpha: Turpa_3291; pyruvate dehydrogenase E1 component subunit beta: Turpa_1400; dihydrolipoyl dehydrogenase: Turpa_1162, Turpa_2440; pyruvate dehydrogenase E2 component (dihydrolipoyllysine-residue acetyltransferase): Turpa_2777.
4. Enzyme N6-(dihydrolipoyl)lysine <=> Enzyme N6-(lipoyl)lysine. Enzyme N6-(dihydrolipoyl)lysine + NAD+ <=> Enzyme N6-(lipoyl)lysine + NADH + H+ (R07618, EC 1.8.1.4). Catalysed by dihydrolipoyl dehydrogenase: Turpa_1162, Turpa_2440.

Reaction sequence 2
1. Octanoyl-[acp] => [Lipoyl-carrier protein E2]-N6-octanoyl-L-lysine. Octanoyl-[acp] + Lipoyl-carrier protein E2 <=> [Lipoyl-carrier protein E2]-N6-octanoyl-L-lysine + Acyl-carrier protein (R12427, EC 2.3.1.181). Catalysed by lipoyl(octanoyl) transferase: Turpa_3794.
2. [Lipoyl-carrier protein E2]-N6-octanoyl-L-lysine => Enzyme N6-(dihydrolipoyl)lysine. [Lipoyl-carrier protein E2]-N6-octanoyl-L-lysine + [Fe-S] cluster scaffold protein carrying a [4Fe-4S]2+ cluster + 2 S-Adenosyl-L-methionine + 2 Reduced [2Fe-2S] ferredoxin + 8 H+ <=> Enzyme N6-(dihydrolipoyl)lysine + [Fe-S] cluster scaffold protein + 2 Hydrogen sulfide + 4 Fe2+ + 2 L-Methionine + 2 5'-Deoxyadenosine + 2 Oxidized [2Fe-2S] ferredoxin (R12423, EC 2.8.1.8). Catalysed by lipoyl synthase: Turpa_1384.
3. From the substrate of step 1: Octanoyl-[acp] => [Glycine cleavage system H]-N6-octanoyl-L-lysine. Octanoyl-[acp] + Glycine cleavage system H <=> [Glycine cleavage system H]-N6-octanoyl-L-lysine + Acyl-carrier protein (R12428, EC 2.3.1.181). Catalysed by lipoyl(octanoyl) transferase: Turpa_3794.
4. [Glycine cleavage system H]-N6-octanoyl-L-lysine => Dihydrolipoylprotein. [Glycine cleavage system H]-N6-octanoyl-L-lysine + [Fe-S] cluster scaffold protein carrying a [4Fe-4S]2+ cluster + 2 S-Adenosyl-L-methionine + 2 Reduced [2Fe-2S] ferredoxin + 8 H+ <=> Dihydrolipoylprotein + [Fe-S] cluster scaffold protein + 2 Hydrogen sulfide + 4 Fe2+ + 2 L-Methionine + 2 5'-Deoxyadenosine + 2 Oxidized [2Fe-2S] ferredoxin (R12424, EC 2.8.1.8). Catalysed by lipoyl synthase: Turpa_1384.

Reaction sequence 3
1. Glycine + Lipoylprotein <=> [Protein]-S8-aminomethyldihydrolipoyllysine + CO2 (R03425, EC 1.4.4.2). Catalysed by glycine cleavage system P protein (glycine dehydrogenase) subunit 1: Turpa_2958; glycine cleavage system P protein (glycine dehydrogenase) subunit 2: Turpa_3922.
2. [Protein]-S8-aminomethyldihydrolipoyllysine + Tetrahydrofolate <=> Dihydrolipoylprotein + 5,10-Methylenetetrahydrofolate + Ammonia (R04125, EC 2.1.2.10). Catalysed by glycine cleavage system T protein (aminomethyltransferase): Turpa_1631.
3. Dihydrolipoylprotein <=> Lipoylprotein. Dihydrolipoylprotein + NAD+ <=> Lipoylprotein + NADH + H+ (R03815, EC 1.8.1.4). Catalysed by dihydrolipoyl dehydrogenase: Turpa_1162, Turpa_2440.
4. From the substrate of step 2: Glycine + Tetrahydrofolate => Ammonia + 5,10-Methylenetetrahydrofolate. Glycine + Tetrahydrofolate + NAD+ <=> 5,10-Methylenetetrahydrofolate + Ammonia + CO2 + NADH + H+ (R01221, EC 1.4.1.27). Catalysed by glycine cleavage system P protein (glycine dehydrogenase) subunit 1: Turpa_2958; glycine cleavage system P protein (glycine dehydrogenase) subunit 2: Turpa_3922; dihydrolipoyl dehydrogenase: Turpa_1162, Turpa_2440; glycine cleavage system T protein (aminomethyltransferase): Turpa_1631.

Further reactions
- 2-Oxoglutarate + Thiamin diphosphate => 3-Carboxy-1-hydroxypropyl-ThPP. 2-Oxoglutarate + Thiamin diphosphate <=> 3-Carboxy-1-hydroxypropyl-ThPP + CO2 (R00621, EC 1.2.4.2). Catalysed by 2-oxoglutarate dehydrogenase E1 component: Turpa_3951.
- 3-Carboxy-1-hydroxypropyl-ThPP + Enzyme N6-(lipoyl)lysine <=> [Dihydrolipoyllysine-residue succinyltransferase] S-succinyldihydrolipoyllysine + Thiamin diphosphate (R03316, EC 1.2.4.2). Catalysed by 2-oxoglutarate dehydrogenase E1 component: Turpa_3951.
- [Dihydrolipoyllysine-residue succinyltransferase] S-glutaryldihydrolipoyllysine => Enzyme N6-(dihydrolipoyl)lysine + Glutaryl-CoA. Glutaryl-CoA + Enzyme N6-(dihydrolipoyl)lysine <=> CoA + [Dihydrolipoyllysine-residue succinyltransferase] S-glutaryldihydrolipoyllysine (R02571, EC 2.3.1.61). Catalysed by 2-oxoglutarate dehydrogenase E2 component (dihydrolipoamide succinyltransferase): Turpa_3189.
- [Dihydrolipoyllysine-residue succinyltransferase] S-succinyldihydrolipoyllysine => Succinyl-CoA + Enzyme N6-(dihydrolipoyl)lysine. Succinyl-CoA + Enzyme N6-(dihydrolipoyl)lysine <=> CoA + [Dihydrolipoyllysine-residue succinyltransferase] S-succinyldihydrolipoyllysine (R02570, EC 2.3.1.61). Catalysed by 2-oxoglutarate dehydrogenase E2 component (dihydrolipoamide succinyltransferase): Turpa_3189.
- (R)-Lipoate => Lipoyl-AMP. ATP + (R)-Lipoate <=> Diphosphate + Lipoyl-AMP (R07770, EC 6.3.1.20). Catalysed by lipoate---protein ligase: Turpa_2863.
- Octanoic acid => [Lipoyl-carrier protein E2]-N6-octanoyl-L-lysine. ATP + Octanoic acid + Lipoyl-carrier protein E2 <=> [Lipoyl-carrier protein E2]-N6-octanoyl-L-lysine + AMP + Diphosphate (R12429, EC 6.3.1.20). Catalysed by lipoate---protein ligase: Turpa_2863.
- (R)-Lipoate => Lipoylprotein. ATP + (R)-Lipoate + Glycine cleavage system H <=> Lipoylprotein + AMP + Diphosphate (R12433, EC 6.3.1.20). Catalysed by lipoate---protein ligase: Turpa_2863.
- Dihydrolipoate => Dihydrolipoyl-AMP. ATP + Dihydrolipoate <=> Dihydrolipoyl-AMP + Diphosphate (R12434). Catalysed by lipoate---protein ligase: Turpa_2863.
- (R)-Lipoate => Enzyme N6-(lipoyl)lysine. ATP + (R)-Lipoate + Lipoyl-carrier protein E2 <=> Enzyme N6-(lipoyl)lysine + AMP + Diphosphate (R12449, EC 6.3.1.20). Catalysed by lipoate---protein ligase: Turpa_2863.

This pathway is Lipoic acid metabolism - Turneriella parva.
KEGG pathway tpx00785
Class: Metabolism > Metabolism of cofactors and vitamins

Modules complete in this genome
- Glycine cleavage system (M00621)
- Pyruvate oxidation, pyruvate => acetyl-CoA (M00307)
- Lipoic acid biosynthesis, plants and bacteria, octanoyl-ACP => dihydrolipoyl-E2/H (M00881)
